A KEGG organism pathway
Organism: Dendrobates tinctorius (dyeing poison frog) (Eukaryotes > Animals > Amphibians > Anura)
Derived from the reference map by orthology, which does not show that the pathway is active here.

## Interactions and regulation (reference wiring, genes placed by orthology)
* CSNK1E phosphorylates 141095335 [PER2].
* 141095335 [PER2] activates the complex of CSNK1E + 141095335 [PER2].
* The complex of CSNK1E + 141095335 [PER2] changes state to the complex of CSNK1E + 141095335 [PER2].
* The complex of CSNK1E + 141095335 [PER2] changes state to the complex of CSNK1E + 141095335 [PER2].
* The complex of CSNK1E + 141095335 [PER2] inhibits the complex of BMAL1 + CLOCK.
* The complex of BMAL1 + CLOCK induces expression of 141095335 [PER2] and HLF.
* HLF induces expression of CLOCK and BMAL1.
* The complex of LSM12 + ATXN2L/ATXN2 indirectly activates 141095335 [PER2].

## Genes
* CLOCK (141096768): circadian locomoter output cycles kaput protein [K02223; EC 2.3.1.48]
* BMAL1 (141092311): aryl hydrocarbon receptor nuclear translocator-like protein 1 [K02296]
* 141095335: period circadian protein 2 [K02633]
* GSK3B (141091421): glycogen synthase kinase 3 beta [K03083; EC 2.7.11.26]
* CSNK1E (141052305): casein kinase 1, epsilon [K08960; EC 2.7.11.1]
* HLF (141099977): hepatic leukemia factor [K09057]
* ATXN2L (141069226): ataxin-2 [K23625]
* ATXN2 (141077427): ataxin-2 [K23625]
* LSM12 (141086598): protein LSM12 [K23643]

This pathway is Circadian rhythm - fly - Dendrobates tinctorius (dyeing poison frog).
KEGG pathway dtc04711
Class: Organismal Systems > Environmental adaptation
